Serotonin biosynthesis in Vanessa tameamea

Class: Aromatic compound metabolism. Proteins placed by automatic annotation (unreviewed entries).

Sub-pathway: serotonin from L-tryptophan
Step 1 of 2: tryptophan 5-monooxygenase (EC 1.14.16.4). Genes: LOC113403870 (A0A8B8IUP8)
  (6R)-L-erythro-5,6,7,8-tetrahydrobiopterin + L-tryptophan + O2 = 5-hydroxy-L-tryptophan + (4aS,6R)-4a-hydroxy-L-erythro-5,6,7,8-tetrahydrobiopterin [RHEA:16709]
